MapMan bin: DNA damage response > DNA damage sensing and signalling > DNA double-strand break response kinase (ATM)
Species: Carica papaya
Database: MapMan bin assignment (PLAZA 5.0)
Identifier: 14.1.1
Parent bin: DNA damage response > DNA damage sensing and signalling

Genes assigned to this bin (1):
- Cpa.g.sc76.54
